Organism: Paenibacillus montanisoli. Proteins placed by automatic annotation (unreviewed entries).

Member: deoxyribokinase (EC 2.7.1.229). Genes: deoK (DL346_06260, A0A328U894)
  2-deoxy-D-ribose + ATP = 2-deoxy-D-ribose 5-phosphate + ADP + H(+) [RHEA:30871]

Pathway: D-ribose degradation (carbohydrate metabolism) in Paenibacillus montanisoli.
